Lipid metabolism > fatty acid biosynthesis > acetyl-CoA carboxylation > polymeric acetyl-CoA carboxylase complex
Durio zibethinus, MapMan bin assignment (PLAZA 5.0)

Identifier: 5.1.3.2
Parent bin: Lipid metabolism > fatty acid biosynthesis > acetyl-CoA carboxylation
Child terms with annotated genes: Lipid metabolism > fatty acid biosynthesis > acetyl-CoA carboxylation > polymeric acetyl-CoA carboxylase complex > carboxyltransferase subunit alpha (3); Lipid metabolism > fatty acid biosynthesis > acetyl-CoA carboxylation > polymeric acetyl-CoA carboxylase complex > carboxyltransferase subunit beta (1); Lipid metabolism > fatty acid biosynthesis > acetyl-CoA carboxylation > polymeric acetyl-CoA carboxylase complex > BC-BCCP-BADC subcomplex (9)

Lipid metabolism > fatty acid biosynthesis > acetyl-CoA carboxylation > polymeric acetyl-CoA carboxylase complex > carboxyltransferase subunit alpha (3):
- Duzib093G0767
- Duzib128G0471
- Duzib138G0954

Lipid metabolism > fatty acid biosynthesis > acetyl-CoA carboxylation > polymeric acetyl-CoA carboxylase complex > carboxyltransferase subunit beta (1):
- Duzib233G0004

Lipid metabolism > fatty acid biosynthesis > acetyl-CoA carboxylation > polymeric acetyl-CoA carboxylase complex > BC-BCCP-BADC subcomplex (9):
Duzib106G0950 Duzib114G0210 Duzib128G1495 Duzib147G0593 Duzib168G0971 Duzib177G0097 Duzib187G1041 Duzib192G0947 Duzib264G0725
